Reactions without an EC number in the metabolic network rhea_TRYB2 of Trypanosoma brucei brucei (strain 927/4 GUTat10.1)

- 2 a 1,2-diacyl-sn-glycero-3-phospho-(1'-sn-glycerol) <=> a cardiolipin + glycerol [generic compartment 1]. Genes: CLS_TRYB2
- N(6)-glutaryl-L-lysyl-[protein] + NAD(+) + H2O <=> L-lysyl-[protein] + 2''-O-glutaryl-ADP-D-ribose + nicotinamide [generic compartment 1]. Genes: Tb927.4.2520
- N(6)-succinyl-L-lysyl-[protein] + NAD(+) + H2O <=> L-lysyl-[protein] + 2''-O-succinyl-ADP-D-ribose + nicotinamide [generic compartment 1]. Genes: Tb927.4.2520
- N(6)-malonyl-L-lysyl-[protein] + NAD(+) + H2O <=> L-lysyl-[protein] + 2''-O-malonyl-ADP-D-ribose + nicotinamide [generic compartment 1]. Genes: Tb927.4.2520
- malonyl-CoA + an acyl-CoA <=> CoA + CO2 + a 3-oxoacyl-CoA [generic compartment 1]. Genes: Tb927.7.4180 or Tb927.7.4170 or Tb927.7.4160
